1,6-anhydro-N-acetylmuramate degradation in Mucilaginibacter pedocola

Class: Amino-sugar metabolism. Proteins placed by automatic annotation (unreviewed entries).

Member: anhydro-N-acetylmuramic acid kinase (EC 2.7.1.170). Genes: anmK (BC343_11955, A0A1S9P9C4)
  1,6-anhydro-N-acetyl-beta-muramate + ATP + H2O = N-acetyl-D-muramate 6-phosphate + ADP + H(+) [RHEA:24952]
